Organism: Crypturellus soui. Proteins placed by automatic annotation (unreviewed entries).

Sub-pathway: (S)-3-hydroxy-3-methylglutaryl-CoA from 3-isovaleryl-CoA
Step 1 of 3: isovaleryl-CoA dehydrogenase (EC 1.3.8.4); short-chain acyl-CoA dehydrogenase (EC 1.3.8.1). Genes: Ivd (CRYSOU_R03909, A0A7K4K322)
  3-methylbutanoyl-CoA + oxidized [electron-transfer flavoprotein] + H(+) = 3-methylbut-2-enoyl-CoA + reduced [electron-transfer flavoprotein] [RHEA:12276]
  hexanoyl-CoA + oxidized [electron-transfer flavoprotein] + H(+) = (2E)-hexenoyl-CoA + reduced [electron-transfer flavoprotein] [RHEA:43464]
  pentanoyl-CoA + oxidized [electron-transfer flavoprotein] + H(+) = (2E)-pentenoyl-CoA + reduced [electron-transfer flavoprotein] [RHEA:43456]
  butanoyl-CoA + oxidized [electron-transfer flavoprotein] + H(+) = (2E)-butenoyl-CoA + reduced [electron-transfer flavoprotein] [RHEA:24004]
Step 2 of 3: methylcrotonoyl-CoA carboxylase (EC 6.4.1.4). Genes: CRYSOU_R08842 (A0A7K4JX78), Mccc2 (CRYSOU_R10919, A0A7K4K9G5)
  3-methylbut-2-enoyl-CoA + hydrogencarbonate + ATP = 3-methyl-(2E)-glutaconyl-CoA + ADP + phosphate + H(+) [RHEA:13589]

Pathway: L-leucine degradation (amino-acid degradation) in Crypturellus soui.
